Organism: Polynucleobacter hirudinilacicola. Proteins placed by automatic annotation (unreviewed entries).

Member: magnesium chelatase (EC 6.6.1.1). Genes: B6A14_06115 (A0A210RWP5)
  protoporphyrin IX + Mg(2+) + ATP + H2O = Mg-protoporphyrin IX + ADP + phosphate + 3 H(+) [RHEA:13961]
Other members. Genes: B6A14_06155 (A0A210RWK1), B6A14_06150 (A0A210RWP3)

Pathway: bacteriochlorophyll biosynthesis (porphyrin-containing compound metabolism) in Polynucleobacter hirudinilacicola.
